# Citrate cycle (TCA cycle) - Roseomonas fluvialis
KEGG pathway rfl00020
Organism: Roseomonas fluvialis (Prokaryotes > Bacteria > Alphaproteobacteria > Roseomonas)
The steps and any description are KEGG's general ones. This genome's genes are matched to them by orthology.
Class: Metabolism > Carbohydrate metabolism

The citrate cycle (TCA cycle, Krebs cycle) is an important aerobic pathway for the final steps of the oxidation of carbohydrates and fatty acids. The cycle starts with acetyl-CoA, the activated form of acetate, derived from glycolysis and pyruvate oxidation for carbohydrates and from beta oxidation of fatty acids. The two-carbon acetyl group in acetyl-CoA is transferred to the four-carbon compound of oxaloacetate to form the six-carbon compound of citrate. In a series of reactions two carbons in citrate are oxidized to CO2 and the reaction pathway supplies NADH for use in the oxidative phosphorylation and other metabolic processes. The pathway also supplies important precursor metabolites including 2-oxoglutarate. At the end of the cycle the remaining four-carbon part is transformed back to oxaloacetate. According to the genome sequence data, many organisms seem to lack genes for the full cycle, but contain genes for specific segments.

## Citrate cycle (TCA cycle, Krebs cycle) (module M00009, complete in this genome)
(1) Acetyl-CoA + Oxaloacetate <=> Citrate. Citrate + CoA <=> Acetyl-CoA + H2O + Oxaloacetate (R00351, EC 2.3.3.1, 2.3.3.5). Catalysed by citrate synthase: Rmf_11710, Rmf_30130.
(2) Citrate <=> Isocitrate. Citrate <=> cis-Aconitate + H2O (R01325, EC 4.2.1.3). Catalysed by aconitate hydratase: Rmf_06120. Then: Isocitrate <=> cis-Aconitate + H2O (R01900, EC 4.2.1.3). Catalysed by aconitate hydratase: Rmf_06120. Alternatively: Citrate <=> Isocitrate (R01324, EC 4.2.1.3). Catalysed by aconitate hydratase: Rmf_06120.
(3) Isocitrate => 2-Oxoglutarate. Isocitrate + NADP+ <=> Oxalosuccinate + NADPH + H+ (R01899, EC 1.1.1.42). Catalysed by isocitrate dehydrogenase: Rmf_29220. Then: Oxalosuccinate <=> 2-Oxoglutarate + CO2 (R00268, EC 1.1.1.42). Catalysed by isocitrate dehydrogenase: Rmf_29220. Alternatively: Isocitrate + NADP+ <=> 2-Oxoglutarate + CO2 + NADPH + H+ (R00267, EC 1.1.1.42). Catalysed by isocitrate dehydrogenase: Rmf_29220.
(4) 2-Oxoglutarate + Enzyme N6-(lipoyl)lysine => [Dihydrolipoyllysine-residue succinyltransferase] S-succinyldihydrolipoyllysine. 2-Oxoglutarate + Thiamin diphosphate <=> 3-Carboxy-1-hydroxypropyl-ThPP + CO2 (R00621, EC 1.2.4.2). Catalysed by 2-oxoglutarate dehydrogenase E1 component: sucA (Rmf_45800). Then: 3-Carboxy-1-hydroxypropyl-ThPP + Enzyme N6-(lipoyl)lysine <=> [Dihydrolipoyllysine-residue succinyltransferase] S-succinyldihydrolipoyllysine + Thiamin diphosphate (R03316, EC 1.2.4.2). Catalysed by 2-oxoglutarate dehydrogenase E1 component: sucA. Alternatively: 2-Oxoglutarate + Enzyme N6-(lipoyl)lysine <=> [Dihydrolipoyllysine-residue succinyltransferase] S-succinyldihydrolipoyllysine + CO2 (R01700, EC 1.2.4.2). Catalysed by 2-oxoglutarate dehydrogenase E1 component: sucA.
(5) [Dihydrolipoyllysine-residue succinyltransferase] S-succinyldihydrolipoyllysine <=> Succinyl-CoA + Enzyme N6-(dihydrolipoyl)lysine. Succinyl-CoA + Enzyme N6-(dihydrolipoyl)lysine <=> CoA + [Dihydrolipoyllysine-residue succinyltransferase] S-succinyldihydrolipoyllysine (R02570, EC 2.3.1.61). Catalysed by 2-oxoglutarate dehydrogenase E2 component (dihydrolipoamide succinyltransferase): sucB (Rmf_45810).
(6) Enzyme N6-(dihydrolipoyl)lysine <=> Enzyme N6-(lipoyl)lysine. Enzyme N6-(dihydrolipoyl)lysine + NAD+ <=> Enzyme N6-(lipoyl)lysine + NADH + H+ (R07618, EC 1.8.1.4). Catalysed by dihydrolipoyl dehydrogenase: Rmf_32170, lpdA (Rmf_44260).
Alternative to steps 4-5: 2-Oxoglutarate <=> Succinyl-CoA. 2 Reduced ferredoxin + Succinyl-CoA + CO2 + 2 H+ <=> 2 Oxidized ferredoxin + 2-Oxoglutarate + CoA (R01197, EC 1.2.7.11, 1.2.7.3). Catalysed by 2-oxoglutarate/2-oxoacid ferredoxin oxidoreductase subunit alpha: Rmf_25660; 2-oxoglutarate/2-oxoacid ferredoxin oxidoreductase subunit beta: Rmf_25650.
(7) Succinyl-CoA <=> Succinate. ATP + Succinate + CoA <=> ADP + Orthophosphate + Succinyl-CoA (R00405, EC 6.2.1.5). Catalysed by succinyl-CoA synthetase alpha subunit: Rmf_45790; succinyl-CoA synthetase beta subunit: sucC (Rmf_45780).
(8) Succinate <=> Fumarate. Quinone + Succinate <=> Hydroquinone + Fumarate (R02164, EC 1.3.5.1). Catalysed by succinate dehydrogenase flavoprotein subunit: Rmf_08750; succinate dehydrogenase iron-sulfur subunit: sdhB (Rmf_08740); succinate dehydrogenase cytochrome b subunit: Rmf_08770; succinate dehydrogenase membrane anchor subunit: Rmf_08760; succinate dehydrogenase flavoprotein subunit: sdhA (Rmf_30600); succinate dehydrogenase iron-sulfur subunit: frdB (Rmf_30520); succinate dehydrogenase subunit C: Rmf_30530; succinate dehydrogenase subunit D: Rmf_30540.
(9) Fumarate <=> (S)-Malate. (S)-Malate <=> Fumarate + H2O (R01082, EC 4.2.1.2). Catalysed by fumarate hydratase, class I: Rmf_10690; fumarate hydratase subunit alpha: fumA (Rmf_06300); fumarate hydratase subunit beta: fumB (Rmf_06290); fumarate hydratase, class II: fumC1 (Rmf_10620), fumC2 (Rmf_41370).
(10) (S)-Malate <=> Oxaloacetate. (S)-Malate + NAD+ <=> Oxaloacetate + NADH + H+ (R00342, EC 1.1.1.37). Catalysed by malate dehydrogenase: mdh (Rmf_45770).

## Pyruvate oxidation, pyruvate => acetyl-CoA (module M00307, complete in this genome)
(1) Pyruvate + Thiamin diphosphate => 2-(alpha-Hydroxyethyl)thiamine diphosphate. Pyruvate + Thiamin diphosphate <=> 2-(alpha-Hydroxyethyl)thiamine diphosphate + CO2 (R00014, EC 1.2.4.1). Catalysed by pyruvate dehydrogenase E1 component subunit alpha: pdhA2 (Rmf_32210); pyruvate dehydrogenase E1 component subunit beta: Rmf_32200; pyruvate dehydrogenase E1 component: Rmf_23870.
(2) 2-(alpha-Hydroxyethyl)thiamine diphosphate + Enzyme N6-(lipoyl)lysine <=> [Dihydrolipoyllysine-residue acetyltransferase] S-acetyldihydrolipoyllysine + Thiamin diphosphate (R03270, EC 1.2.4.1). Catalysed by pyruvate dehydrogenase E1 component subunit alpha: pdhA2; pyruvate dehydrogenase E1 component subunit beta: Rmf_32200; pyruvate dehydrogenase E1 component: Rmf_23870.
(3) [Dihydrolipoyllysine-residue acetyltransferase] S-acetyldihydrolipoyllysine <=> Acetyl-CoA + Enzyme N6-(dihydrolipoyl)lysine. Acetyl-CoA + Enzyme N6-(dihydrolipoyl)lysine <=> CoA + [Dihydrolipoyllysine-residue acetyltransferase] S-acetyldihydrolipoyllysine (R02569, EC 2.3.1.12). Catalysed by pyruvate dehydrogenase E2 component (dihydrolipoyllysine-residue acetyltransferase): Rmf_32190.
Alternative to steps 1-3: Pyruvate => Acetyl-CoA. Pyruvate + CoA + NAD+ <=> Acetyl-CoA + CO2 + NADH + H+ (R00209, EC 1.2.1.104). Catalysed by pyruvate dehydrogenase E1 component subunit alpha: pdhA2; pyruvate dehydrogenase E1 component subunit beta: Rmf_32200; pyruvate dehydrogenase E1 component: Rmf_23870; dihydrolipoyl dehydrogenase: Rmf_32170, lpdA; pyruvate dehydrogenase E2 component (dihydrolipoyllysine-residue acetyltransferase): Rmf_32190. Alternatively: 2 Reduced ferredoxin + Acetyl-CoA + CO2 + 2 H+ <=> 2 Oxidized ferredoxin + Pyruvate + CoA (R01196, EC 1.2.7.11). Catalysed by 2-oxoglutarate/2-oxoacid ferredoxin oxidoreductase subunit alpha: Rmf_25660; 2-oxoglutarate/2-oxoacid ferredoxin oxidoreductase subunit beta: Rmf_25650.
(4) Enzyme N6-(dihydrolipoyl)lysine <=> Enzyme N6-(lipoyl)lysine. Reaction R07618 (Rmf_32170, lpdA), as in step 6 of module M00009.

## Further reactions
Oxaloacetate => Phosphoenolpyruvate. ATP + Oxaloacetate <=> ADP + Phosphoenolpyruvate + CO2 (R00341, EC 4.1.1.49). Catalysed by phosphoenolpyruvate carboxykinase (ATP): pckA (Rmf_05360).

## Compounds on the reference map, across all species
Pyruvate; Acetyl-CoA; 2-Oxoglutarate; Oxaloacetate; Succinate; Thiamin diphosphate; Phosphoenolpyruvate; Succinyl-CoA; Fumarate; (S)-Malate; Citrate; Isocitrate; cis-Aconitate; 2-(alpha-Hydroxyethyl)thiamine diphosphate; Oxalosuccinate; 3-Carboxy-1-hydroxypropyl-ThPP; Enzyme N6-(lipoyl)lysine; Enzyme N6-(dihydrolipoyl)lysine; [Dihydrolipoyllysine-residue succinyltransferase] S-succinyldihydrolipoyllysine; [Dihydrolipoyllysine-residue acetyltransferase] S-acetyldihydrolipoyllysine

## Modules complete in this genome
Citrate cycle, first carbon oxidation, oxaloacetate => 2-oxoglutarate (M00010)
Citrate cycle, second carbon oxidation, 2-oxoglutarate => oxaloacetate (M00011)
Gluconeogenesis, oxaloacetate => fructose-6P (M00003)
Citrate cycle (TCA cycle, Krebs cycle) (M00009)
Pyruvate oxidation, pyruvate => acetyl-CoA (M00307)
Methylcitrate cycle (M00982)

## Related pathways
Glycolysis / Gluconeogenesis; Ascorbate and aldarate metabolism; Fatty acid biosynthesis; Fatty acid degradation; Oxidative phosphorylation; Arginine biosynthesis; Alanine, aspartate and glutamate metabolism; Valine, leucine and isoleucine degradation; Tyrosine metabolism; D-Amino acid metabolism; Glyoxylate and dicarboxylate metabolism
